EMBL GEMs Borreliella japonica ATCC 51557: Glycerophospholipid metabolism
Organism: Borreliella japonica ATCC 51557
70 reactions and 6 genes.
The model file names no subsystems; reactions are grouped by the subsystem or pathway that their identifiers have in BiGG, VMH, KEGG or MetaCyc, so a group may be only a fragment of its pathway.

1. Acyl-(acyl carrier protein):phosphate acyltransferase (C12:0) (ACPPAT120)
   Dodecanoyl-ACP (n-C12:0ACP) + H+ + Phosphate → Acyl carrier protein + Dodecanoly-phosphate (n-C12:0)  (cytosol)

2. Acylphosphatase (C12:0) (APH120)
   Dodecanoly-phosphate (n-C12:0) + H2O → Dodecanoate (n-C12:0) + 2 H+ + Phosphate  (cytosol)
   Genes: WP_091973616.1

3. 2-acyl-glycerophospho-glycerol acyltransferase (n-C12:0) (2AGPGAT120)
   2-Acyl-sn-glycero-3-phosphoglycerol (n-C12:0) + ATP + Dodecanoate (n-C12:0) → AMP + Phosphatidylglycerol (didodecanoyl, n-C12:0) + Diphosphate  (cytosol)
   Genes: WP_091972957.1

4. Acyl-(acyl carrier protein):phosphate acyltransferase (C14:0) (ACPPAT140)
   H+ + Myristoyl-ACP (n-C14:0ACP) + Phosphate → Acyl carrier protein + Tetradecanoyl-phosphate (n-C14:0)  (cytosol)

5. Acylphosphatase (C14:0) (APH140)
   H2O + Tetradecanoyl-phosphate (n-C14:0) → 2 H+ + Phosphate + Tetradecanoate (n-C14:0)  (cytosol)
   Genes: WP_091973616.1

6. 2-acyl-glycerophospho-ethanolamine acyltransferase (n-C14:0) (2AGPEAT140)
   2-Acyl-sn-glycero-3-phosphoethanolamine (n-C14:0) + ATP + Tetradecanoate (n-C14:0) → AMP + Phosphatidylethanolamine (ditetradecanoyl, n-C14:0) + Diphosphate  (cytosol)
   Genes: WP_091972957.1

7. 2-acyl-glycerophospho-glycerol acyltransferase (n-C14:0) (2AGPGAT140)
   2-Acyl-sn-glycero-3-phosphoglycerol (n-C14:0) + ATP + Tetradecanoate (n-C14:0) → AMP + Phosphatidylglycerol (ditetradecanoyl, n-C14:0) + Diphosphate  (cytosol)
   Genes: WP_091972957.1

8. Acyl-(acyl carrier protein):phosphate acyltransferase (C14:1) (ACPPAT141)
   H+ + Phosphate + Cis-tetradec-7-enoyl-[acyl-carrier protein] (n-C14:1) → Acyl carrier protein + Tetradecanoyl-phosphate (n-C14:1)  (cytosol)

9. Acylphosphatase (C14:1) (APH141)
   H2O + Tetradecanoyl-phosphate (n-C14:1) → 2 H+ + Phosphate + Tetradecenoate (n-C14:1)  (cytosol)
   Genes: WP_091973616.1

10. 2-acyl-glycerophospho-glycerol acyltransferase (n-C14:1) (2AGPGAT141)
   2-Acyl-sn-glycero-3-phosphoglycerol (n-C14:1) + ATP + Tetradecenoate (n-C14:1) → AMP + Phosphatidylglycerol (ditetradec-7-enoyl, n-C14:1) + Diphosphate  (cytosol)
   Genes: WP_091972957.1

11. Acyl-(acyl carrier protein):phosphate acyltransferase (C16:0) (ACPPAT160)
   H+ + Palmitoyl-ACP (n-C16:0ACP) + Phosphate → Acyl carrier protein + Hexadecanoyl-phosphate (n-C16:0)  (cytosol)

12. Acylphosphatase (C16:0) (APH160)
   H2O + Hexadecanoyl-phosphate (n-C16:0) → 2 H+ + Hexadecanoate (n-C16:0) + Phosphate  (cytosol)
   Genes: WP_091973616.1

13. 2-acyl-glycerophospho-ethanolamine acyltransferase (n-C16:0) (2AGPEAT160), EC 2.3.1.40
   2-Acyl-sn-glycero-3-phosphoethanolamine (n-C16:0) + ATP + Hexadecanoate (n-C16:0) → AMP + Phosphatidylethanolamine (dihexadecanoyl, n-C16:0) + Diphosphate  (cytosol)
   Genes: WP_091972957.1

14. 2-acyl-glycerophospho-glycerol acyltransferase (n-C16:0) (2AGPGAT160)
   2-Acyl-sn-glycero-3-phosphoglycerol (n-C16:0) + ATP + Hexadecanoate (n-C16:0) → AMP + Phosphatidylglycerol (dihexadecanoyl, n-C16:0) + Diphosphate  (cytosol)
   Genes: WP_091972957.1

15. Acyl-(acyl carrier protein):phosphate acyltransferase (C16:1) (ACPPAT161)
   H+ + Cis-hexadec-9-enoyl-[acyl-carrier protein] (n-C16:1) + Phosphate → Acyl carrier protein + Hexadecanoyl-phosphate (n-C16:1)  (cytosol)

16. Acylphosphatase (C16:1) (APH161)
   H2O + Hexadecanoyl-phosphate (n-C16:1) → 2 H+ + Hexadecenoate (n-C16:1) + Phosphate  (cytosol)
   Genes: WP_091973616.1

17. 2-acyl-glycerophospho-ethanolamine acyltransferase (n-C16:1) (2AGPEAT161)
   2-Acyl-sn-glycero-3-phosphoethanolamine (n-C16:1) + ATP + Hexadecenoate (n-C16:1) → AMP + Phosphatidylethanolamine (dihexadec-9enoyl, n-C16:1) + Diphosphate  (cytosol)
   Genes: WP_091972957.1

18. 2-acyl-glycerophospho-glycerol acyltransferase (n-C16:1) (2AGPGAT161)
   2-Acyl-sn-glycero-3-phosphoglycerol (n-C16:1) + ATP + Hexadecenoate (n-C16:1) → AMP + Phosphatidylglycerol (dihexadec-9-enoyl, n-C16:1) + Diphosphate  (cytosol)
   Genes: WP_091972957.1

19. Acyl-(acyl carrier protein):phosphate acyltransferase (C18:0) (ACPPAT180)
   H+ + Octadecanoyl-ACP (n-C18:0ACP) + Phosphate → Acyl carrier protein + Octadecanoyl-phosphate (n-C18:0)  (cytosol)

20. Acylphosphatase (C18:0) (APH180)
   H2O + Octadecanoyl-phosphate (n-C18:0) → 2 H+ + Octadecanoate (n-C18:0) + Phosphate  (cytosol)
   Genes: WP_091973616.1

21. 2-acyl-glycerophospho-ethanolamine acyltransferase (n-C18:0) (2AGPEAT180), EC 2.3.1.40
   2-Acyl-sn-glycero-3-phosphoethanolamine (n-C18:0) + ATP + Octadecanoate (n-C18:0) → AMP + Phosphatidylethanolamine (dioctadecanoyl, n-C18:0) + Diphosphate  (cytosol)
   Genes: WP_091972957.1

22. 2-acyl-glycerophospho-glycerol acyltransferase (n-C18:0) (2AGPGAT180)
   2-Acyl-sn-glycero-3-phosphoglycerol (n-C18:0) + ATP + Octadecanoate (n-C18:0) → AMP + Phosphatidylglycerol (dioctadecanoyl, n-C18:0) + Diphosphate  (cytosol)
   Genes: WP_091972957.1

23. Acyl-(acyl carrier protein):phosphate acyltransferase (C18:1) (ACPPAT181)
   H+ + Cis-octadec-11-enoyl-[acyl-carrier protein] (n-C18:1) + Phosphate → Acyl carrier protein + Octadecanoyl-phosphate (n-C18:1)  (cytosol)

24. Acylphosphatase (C18:1) (APH181)
   H2O + Octadecanoyl-phosphate (n-C18:1) → 2 H+ + Octadecenoate (n-C18:1) + Phosphate  (cytosol)
   Genes: WP_091973616.1

25. 2-acyl-glycerophospho-ethanolamine acyltransferase (n-C18:1) (2AGPEAT181)
   2-Acyl-sn-glycero-3-phosphoethanolamine (n-C18:1) + ATP + Octadecenoate (n-C18:1) → AMP + Phosphatidylethanolamine (dioctadec-11-enoyl, n-C18:1) + Diphosphate  (cytosol)
   Genes: WP_091972957.1

26. 2-acyl-glycerophospho-glycerol acyltransferase (n-C18:1) (2AGPGAT181)
   2-Acyl-sn-glycero-3-phosphoglycerol (n-C18:1) + ATP + Octadecenoate (n-C18:1) → AMP + Phosphatidylglycerol (dioctadec-11-enoyl, n-C18:1) + Diphosphate  (cytosol)
   Genes: WP_091972957.1

27. Diacylglycerol kinase (n-C12:0) (DAGK120)
   1,2-Diacyl-sn-glycerol (didodecanoyl, n-C12:0) + ATP → ADP + H+ + 1,2-didodecanoyl-sn-glycerol 3-phosphate  (cytosol)

28. CDP-diacylglycerol synthetase (n-C12:0) (DASYN120), EC 2.7.7.41
   CTP + H+ + 1,2-didodecanoyl-sn-glycerol 3-phosphate → CDP-1,2-didodecanoylglycerol + Diphosphate  (cytosol)
   Genes: WP_091971917.1 or WP_091973299.1

29. CDP-Diacylglycerol pyrophostatase (n-C12:0) (CDAPPA120), EC 3.6.1.26
   CDP-1,2-didodecanoylglycerol + H2O → CMP + 2 H+ + 1,2-didodecanoyl-sn-glycerol 3-phosphate  (cytosol)

30. Diacylglycerol kinase (n-C14:0) (DAGK140)
   1,2-Diacyl-sn-glycerol (ditetradecanoyl, n-C14:0) + ATP → ADP + H+ + 1,2-ditetradecanoyl-sn-glycerol 3-phosphate  (cytosol)

31. CDP-diacylglycerol synthetase (n-C14:0) (DASYN140), EC 2.7.7.41
   CTP + H+ + 1,2-ditetradecanoyl-sn-glycerol 3-phosphate → CDP-1,2-ditetradecanoylglycerol + Diphosphate  (cytosol)
   Genes: WP_091971917.1 or WP_091973299.1

32. CDP-Diacylglycerol pyrophostatase (n-C14:0) (CDAPPA140), EC 3.6.1.26
   CDP-1,2-ditetradecanoylglycerol + H2O → CMP + 2 H+ + 1,2-ditetradecanoyl-sn-glycerol 3-phosphate  (cytosol)

33. Diacylglycerol kinase (n-C14:1) (DAGK141)
   1,2-Diacyl-sn-glycerol (ditetradec-7-enoyl, n-C14:1) + ATP → ADP + H+ + 1,2-ditetradec-7-enoyl-sn-glycerol 3-phosphate  (cytosol)

34. CDP-diacylglycerol synthetase (n-C14:1) (DASYN141), EC 2.7.7.41
   CTP + H+ + 1,2-ditetradec-7-enoyl-sn-glycerol 3-phosphate → CDP-1,2-ditetradec-7-enoylglycerol + Diphosphate  (cytosol)
   Genes: WP_091973299.1

35. CDP-Diacylglycerol pyrophostatase (n-C14:1) (CDAPPA141), EC 3.6.1.26
   CDP-1,2-ditetradec-7-enoylglycerol + H2O → CMP + 2 H+ + 1,2-ditetradec-7-enoyl-sn-glycerol 3-phosphate  (cytosol)

36. Diacylglycerol kinase (n-C16:1) (DAGK161)
   1,2-Diacyl-sn-glycerol (dihexadec-9-enoyl, n-C16:1) + ATP → ADP + H+ + 1,2-dihexadec-9-enoyl-sn-glycerol 3-phosphate  (cytosol)

37. CDP-diacylglycerol synthetase (n-C16:1) (DASYN161), EC 2.7.7.41
   CTP + H+ + 1,2-dihexadec-9-enoyl-sn-glycerol 3-phosphate → CDP-1,2-dihexadec-9-enoylglycerol + Diphosphate  (cytosol)
   Genes: WP_091971917.1 or WP_091973299.1

38. CDP-Diacylglycerol pyrophostatase (n-C16:1) (CDAPPA161), EC 3.6.1.26
   CDP-1,2-dihexadec-9-enoylglycerol + H2O → CMP + 2 H+ + 1,2-dihexadec-9-enoyl-sn-glycerol 3-phosphate  (cytosol)

39. Diacylglycerol kinase (n-C18:0) (DAGK180)
   1,2-Diacyl-sn-glycerol (dioctadecanoyl, n-C18:0) + ATP → ADP + H+ + 1,2-dioctadecanoyl-sn-glycerol 3-phosphate  (cytosol)

40. CDP-diacylglycerol synthetase (n-C18:0) (DASYN180), EC 2.7.7.41
   CTP + H+ + 1,2-dioctadecanoyl-sn-glycerol 3-phosphate → CDP-1,2-dioctadecanoylglycerol + Diphosphate  (cytosol)
   Genes: WP_091971917.1 or WP_091973299.1

41. CDP-Diacylglycerol pyrophostatase (n-C18:0) (CDAPPA180), EC 3.6.1.26
   CDP-1,2-dioctadecanoylglycerol + H2O → CMP + 2 H+ + 1,2-dioctadecanoyl-sn-glycerol 3-phosphate  (cytosol)

42. Diacylglycerol kinase (n-C18:1) (DAGK181)
   1,2-Diacyl-sn-glycerol (dioctadec-11-enoyl, n-C18:1) + ATP → ADP + H+ + 1,2-dioctadec-11-enoyl-sn-glycerol 3-phosphate  (cytosol)

43. CDP-diacylglycerol synthetase (n-C18:1) (DASYN181), EC 2.7.7.41
   CTP + H+ + 1,2-dioctadec-11-enoyl-sn-glycerol 3-phosphate → CDP-1,2-dioctadec-11-enoylglycerol + Diphosphate  (cytosol)
   Genes: WP_091971917.1 or WP_091973299.1

44. CDP-Diacylglycerol pyrophostatase (n-C18:1) (CDAPPA181), EC 3.6.1.26
   CDP-1,2-dioctadec-11-enoylglycerol + H2O → CMP + 2 H+ + 1,2-dioctadec-11-enoyl-sn-glycerol 3-phosphate  (cytosol)

45. Lysophospholipase L2 (2-acylglycerophosphotidate, n-C16:0) (LPLIPAL2A160), EC 3.1.1.5
   2-hexadecanoyl-sn-glycerol 3-phosphate + H2O → Glycerol 3-phosphate + 2 H+ + Hexadecanoate (n-C16:0)  (cytosol)

46. Glycerol-3-phosphate acyltransferase (C16:0) (G3PAT160), EC 2.3.1.15
   Glycerol 3-phosphate + Palmitoyl-ACP (n-C16:0ACP) → 1-hexadecanoyl-sn-glycerol 3-phosphate + Acyl carrier protein  (cytosol)

47. 1-hexadecanoyl-sn-glycerol 3-phosphate O-acyltransferase (n-C16:0) (AGPAT160), EC 2.3.1.51
   1-hexadecanoyl-sn-glycerol 3-phosphate + Palmitoyl-ACP (n-C16:0ACP) → Acyl carrier protein + 1,2-dihexadecanoyl-sn-glycerol 3-phosphate  (cytosol)
   Genes: WP_091973203.1

48. CDP-diacylglycerol synthetase (n-C16:0) (DASYN160), EC 2.7.7.41
   CTP + H+ + 1,2-dihexadecanoyl-sn-glycerol 3-phosphate → CDP-1,2-dihexadecanoylglycerol + Diphosphate  (cytosol)
   Genes: WP_091971917.1 or WP_091973299.1

49. CDP-Diacylglycerol pyrophostatase (n-C16:0) (CDAPPA160), EC 3.6.1.26
   CDP-1,2-dihexadecanoylglycerol + H2O → CMP + 2 H+ + 1,2-dihexadecanoyl-sn-glycerol 3-phosphate  (cytosol)

50. Glycerol-3-phosphate dehydrogenase (NAD) (G3PD1), EC 1.1.1.94
   Glycerol 3-phosphate + NAD+ ⇌ Dihydroxyacetone phosphate + H+ + NADH  (cytosol)
   Genes: WP_091972402.1

51. Phosphatidate phosphatase (periplasmic, n-C12:0) (PAPA120pp)
   H2O + 1,2-didodecanoyl-sn-glycerol 3-phosphate → 1,2-Diacyl-sn-glycerol (didodecanoyl, n-C12:0) + Phosphate  (periplasm)

52. Phosphatidate phosphatase (periplasmic, n-C14:0) (PAPA140pp)
   H2O + 1,2-ditetradecanoyl-sn-glycerol 3-phosphate → 1,2-Diacyl-sn-glycerol (ditetradecanoyl, n-C14:0) + Phosphate  (periplasm)

53. Phosphatidate phosphatase (periplasmic, n-C14:1) (PAPA141pp)
   H2O + 1,2-ditetradec-7-enoyl-sn-glycerol 3-phosphate → 1,2-Diacyl-sn-glycerol (ditetradec-7-enoyl, n-C14:1) + Phosphate  (periplasm)

54. Phosphatidate phosphatase (periplasmic, n-C16:1) (PAPA161pp)
   H2O + 1,2-dihexadec-9-enoyl-sn-glycerol 3-phosphate → 1,2-Diacyl-sn-glycerol (dihexadec-9-enoyl, n-C16:1) + Phosphate  (periplasm)

55. Phosphatidate phosphatase (periplasmic, n-C18:0) (PAPA180pp)
   H2O + 1,2-dioctadecanoyl-sn-glycerol 3-phosphate → 1,2-Diacyl-sn-glycerol (dioctadecanoyl, n-C18:0) + Phosphate  (periplasm)

56. Phosphatidate phosphatase (periplasmic, n-C18:1) (PAPA181pp)
   H2O + 1,2-dioctadec-11-enoyl-sn-glycerol 3-phosphate → 1,2-Diacyl-sn-glycerol (dioctadec-11-enoyl, n-C18:1) + Phosphate  (periplasm)

57. Phospholipase A1 (phosphatidate, n-C16:0) (periplasm) (PLIPA1A160pp), EC 3.1.1.32
   H2O + 1,2-dihexadecanoyl-sn-glycerol 3-phosphate → 2-hexadecanoyl-sn-glycerol 3-phosphate + Hexadecanoate (n-C16:0)  (periplasm)

58. Phospholipase A1 (phosphatidylethanolamine, n-C14:0) (periplasm) (PLIPA1E140pp)
   H2O + Phosphatidylethanolamine (ditetradecanoyl, n-C14:0) → 2-Acyl-sn-glycero-3-phosphoethanolamine (n-C14:0) + H+ + Tetradecanoate (n-C14:0)  (periplasm)

59. Phospholipase A1 (phosphatidylethanolamine, n-C16:0) (periplasm) (PLIPA1E160pp), EC 3.1.1.32
   H2O + Phosphatidylethanolamine (dihexadecanoyl, n-C16:0) → 2-Acyl-sn-glycero-3-phosphoethanolamine (n-C16:0) + H+ + Hexadecanoate (n-C16:0)  (periplasm)

60. Phospholipase A1 (phosphatidylethanolamine, n-C16:1) (periplasm) (PLIPA1E161pp)
   H2O + Phosphatidylethanolamine (dihexadec-9enoyl, n-C16:1) → 2-Acyl-sn-glycero-3-phosphoethanolamine (n-C16:1) + H+ + Hexadecenoate (n-C16:1)  (periplasm)

61. Phospholipase A1 (phosphatidylethanolamine, n-C18:0) (periplasm) (PLIPA1E180pp), EC 3.1.1.32
   H2O + Phosphatidylethanolamine (dioctadecanoyl, n-C18:0) → 2-Acyl-sn-glycero-3-phosphoethanolamine (n-C18:0) + H+ + Octadecanoate (n-C18:0)  (periplasm)

62. Phospholipase A1 (phosphatidylethanolamine, n-C18:1) (periplasm) (PLIPA1E181pp)
   H2O + Phosphatidylethanolamine (dioctadec-11-enoyl, n-C18:1) → 2-Acyl-sn-glycero-3-phosphoethanolamine (n-C18:1) + H+ + Octadecenoate (n-C18:1)  (periplasm)

63. Phospholipase A1 (phosphatidylglycerol, n-C12:0) (periplasm) (PLIPA1G120pp)
   H2O + Phosphatidylglycerol (didodecanoyl, n-C12:0) → 2-Acyl-sn-glycero-3-phosphoglycerol (n-C12:0) + Dodecanoate (n-C12:0) + H+  (periplasm)

64. Phospholipase A1 (phosphatidylglycerol, n-C14:0) (periplasm) (PLIPA1G140pp)
   H2O + Phosphatidylglycerol (ditetradecanoyl, n-C14:0) → 2-Acyl-sn-glycero-3-phosphoglycerol (n-C14:0) + H+ + Tetradecanoate (n-C14:0)  (periplasm)

65. Phospholipase A1 (phosphatidylglycerol, n-C14:1) (periplasm) (PLIPA1G141pp)
   H2O + Phosphatidylglycerol (ditetradec-7-enoyl, n-C14:1) → 2-Acyl-sn-glycero-3-phosphoglycerol (n-C14:1) + H+ + Tetradecenoate (n-C14:1)  (periplasm)

66. Phospholipase A1 (phosphatidylglycerol, n-C16:0) (periplasm) (PLIPA1G160pp)
   H2O + Phosphatidylglycerol (dihexadecanoyl, n-C16:0) → 2-Acyl-sn-glycero-3-phosphoglycerol (n-C16:0) + H+ + Hexadecanoate (n-C16:0)  (periplasm)

67. Phospholipase A1 (phosphatidylglycerol, n-C16:1) (periplasm) (PLIPA1G161pp)
   H2O + Phosphatidylglycerol (dihexadec-9-enoyl, n-C16:1) → 2-Acyl-sn-glycero-3-phosphoglycerol (n-C16:1) + H+ + Hexadecenoate (n-C16:1)  (periplasm)

68. Phospholipase A1 (phosphatidylglycerol, n-C18:0) (periplasm) (PLIPA1G180pp)
   H2O + Phosphatidylglycerol (dioctadecanoyl, n-C18:0) → 2-Acyl-sn-glycero-3-phosphoglycerol (n-C18:0) + H+ + Octadecanoate (n-C18:0)  (periplasm)

69. Phospholipase A1 (phosphatidylglycerol, n-C18:1) (periplasm) (PLIPA1G181pp)
   H2O + Phosphatidylglycerol (dioctadec-11-enoyl, n-C18:1) → 2-Acyl-sn-glycero-3-phosphoglycerol (n-C18:1) + H+ + Octadecenoate (n-C18:1)  (periplasm)

70. Sulfite reductase (SO3R)
   5 H+ + 3 NADH + Sulfite → 3 H2O + Hydrogen sulfide + 3 NAD+  (cytosol)

Genes: WP_091972957.1, WP_091973203.1, WP_091973616.1, WP_091971917.1, WP_091973299.1, WP_091972402.1